MapMan bin: Vesicle trafficking > endocytic trafficking > ESCRT-mediated sorting
Species: Marchantia polymorpha
Database: MapMan bin assignment (PLAZA 5.0)
Identifier: 22.4.1
Parent bin: Vesicle trafficking > endocytic trafficking
Child terms with annotated genes: Vesicle trafficking > endocytic trafficking > ESCRT-mediated sorting > ESCRT-I complex (5); Vesicle trafficking > endocytic trafficking > ESCRT-mediated sorting > ESCRT-II complex (3); Vesicle trafficking > endocytic trafficking > ESCRT-mediated sorting > ESCRT-III complex (11); Vesicle trafficking > endocytic trafficking > ESCRT-mediated sorting > VPS4-VTA1 ESCRT-disassembly complex (2); Vesicle trafficking > endocytic trafficking > ESCRT-mediated sorting > ESCRT-regulatory factor (ISTL) (1)

Vesicle trafficking > endocytic trafficking > ESCRT-mediated sorting > ESCRT-I complex (5):
Mapoly0186s0005, Mapoly0030s0083, Mapoly0055s0078, Mapoly0070s0080, Mapoly0102s0021

Vesicle trafficking > endocytic trafficking > ESCRT-mediated sorting > ESCRT-II complex (3):
Mapoly0004s0185 Mapoly0007s0150 Mapoly0072s0023

Vesicle trafficking > endocytic trafficking > ESCRT-mediated sorting > ESCRT-III complex (11):
Mapoly0053s0010, Mapoly0013s0110, Mapoly0195s0002, Mapoly0016s0116, Mapoly0004s0039, Mapoly0004s0140, Mapoly0113s0057, Mapoly0002s0091, Mapoly0073s0065, Mapoly0136s0022, Mapoly0084s0027

Vesicle trafficking > endocytic trafficking > ESCRT-mediated sorting > VPS4-VTA1 ESCRT-disassembly complex (2):
Mapoly0043s0080, Mapoly0064s0038

Vesicle trafficking > endocytic trafficking > ESCRT-mediated sorting > ESCRT-regulatory factor (ISTL) (1):
Mapoly0105s0005
